# RNA biosynthesis > organellar gene expression machinery > plastid-encoded RNA polymerase (PEP) complex > essential co-factor components > component *(PAP6/FLN1)

Organism: Solanum tuberosum
Source: MapMan bin assignment (Mercator4 v7, UniTato)

Genes assigned to this bin (1):
- Soltu.DM.09G001030

Identifier: 14.7.1.2.6
Parent bin: RNA biosynthesis > organellar gene expression machinery > plastid-encoded RNA polymerase (PEP) complex > essential co-factor components
